A KEGG organism pathway
Organism: Erysipelothrix sp. HDW6C (Prokaryotes > Bacteria > other Bacillota > Erysipelothrix)
The steps and any description are KEGG's general ones. This genome's genes are matched to them by orthology.

Reaction sequence 1
Step 1: Pyruvate + Thiamin diphosphate => 2-(alpha-Hydroxyethyl)thiamine diphosphate. Pyruvate + Thiamin diphosphate <=> 2-(alpha-Hydroxyethyl)thiamine diphosphate + CO2 (R00014, EC 1.2.4.1). Catalysed by pyruvate dehydrogenase E1 component subunit alpha: pdhA (G7062_09415); pyruvate dehydrogenase E1 component subunit beta: G7062_09410.
Step 2: 2-(alpha-Hydroxyethyl)thiamine diphosphate + Enzyme N6-(lipoyl)lysine <=> [Dihydrolipoyllysine-residue acetyltransferase] S-acetyldihydrolipoyllysine + Thiamin diphosphate (R03270, EC 1.2.4.1). Catalysed by pyruvate dehydrogenase E1 component subunit alpha: pdhA; pyruvate dehydrogenase E1 component subunit beta: G7062_09410.
Step 3: [Dihydrolipoyllysine-residue acetyltransferase] S-acetyldihydrolipoyllysine <=> Acetyl-CoA + Enzyme N6-(dihydrolipoyl)lysine. Acetyl-CoA + Enzyme N6-(dihydrolipoyl)lysine <=> CoA + [Dihydrolipoyllysine-residue acetyltransferase] S-acetyldihydrolipoyllysine (R02569, EC 2.3.1.12). Catalysed by pyruvate dehydrogenase E2 component (dihydrolipoyllysine-residue acetyltransferase): G7062_09405.
* Alternative to steps 1-3: Pyruvate => Acetyl-CoA. Pyruvate + CoA + NAD+ <=> Acetyl-CoA + CO2 + NADH + H+ (R00209, EC 1.2.1.104). Catalysed by pyruvate dehydrogenase E1 component subunit alpha: pdhA; pyruvate dehydrogenase E1 component subunit beta: G7062_09410; dihydrolipoyl dehydrogenase: lpdA (G7062_09400); pyruvate dehydrogenase E2 component (dihydrolipoyllysine-residue acetyltransferase): G7062_09405.
Step 4: Enzyme N6-(dihydrolipoyl)lysine <=> Enzyme N6-(lipoyl)lysine. Enzyme N6-(dihydrolipoyl)lysine + NAD+ <=> Enzyme N6-(lipoyl)lysine + NADH + H+ (R07618, EC 1.8.1.4). Catalysed by dihydrolipoyl dehydrogenase: lpdA.

Reaction sequence 2
Step 1: Acetyl-CoA <=> Acetyl phosphate. Acetyl-CoA + Orthophosphate <=> CoA + Acetyl phosphate (R00230, EC 2.3.1.8). Catalysed by phosphate acetyltransferase: pta (G7062_10595).
Step 2: Acetyl phosphate <=> Acetate. ATP + Acetate <=> ADP + Acetyl phosphate (R00315, EC 2.7.2.1). Catalysed by acetate kinase: G7062_07370.

Further reactions
* Phosphoenolpyruvate => Pyruvate. ATP + Pyruvate <=> ADP + Phosphoenolpyruvate (R00200, EC 2.7.1.40). Catalysed by pyruvate kinase: pyk (G7062_07840), pyk (G7062_08370).
* Acetyl-CoA + Formate <=> Pyruvate. Acetyl-CoA + Formate <=> CoA + Pyruvate (R00212, EC 2.3.1.54). Catalysed by formate C-acetyltransferase: pflB (G7062_01210).
* Acetyl-CoA => Acetoacetyl-CoA. 2 Acetyl-CoA <=> CoA + Acetoacetyl-CoA (R00238, EC 2.3.1.9). Catalysed by acetyl-CoA C-acetyltransferase: G7062_01345.
* (S)-Malate <=> Pyruvate. (S)-Malate + NAD+ <=> Pyruvate + CO2 + NADH + H+ (R00214, EC 1.1.1.38). Catalysed by malate dehydrogenase (oxaloacetate-decarboxylating): G7062_01070.
* Acetyl-CoA => Malonyl-CoA. ATP + Acetyl-CoA + HCO3- <=> ADP + Orthophosphate + Malonyl-CoA (R00742, EC 6.4.1.2). Catalysed by acetyl-CoA carboxylase, biotin carboxylase subunit: accC (G7062_05100); acetyl-CoA carboxylase carboxyl transferase subunit alpha: G7062_05110; acetyl-CoA carboxylase carboxyl transferase subunit beta: G7062_05105; acetyl-CoA carboxylase biotin carboxyl carrier protein: G7062_05095.
* Oxaloacetate <=> Phosphoenolpyruvate. ATP + Oxaloacetate <=> ADP + Phosphoenolpyruvate + CO2 (R00341, EC 4.1.1.49). Catalysed by phosphoenolpyruvate carboxykinase (ATP): G7062_04435.
* Phosphoenolpyruvate => Pyruvate. Nucleoside triphosphate + Pyruvate <=> NDP + Phosphoenolpyruvate (R02320, EC 2.7.1.40). Catalysed by pyruvate kinase: pyk.
* Oxaloacetate => Pyruvate. Oxaloacetate + 2 Sodium cation <=> Pyruvate + CO2 + 2 Sodium cation (R12212, EC 7.2.4.2). Catalysed by oxaloacetate decarboxylase (Na+ extruding) subunit alpha: G7062_04495; carboxybiotin decarboxylase: G7062_04465.
* (S)-Malate <=> Fumarate. (S)-Malate <=> Fumarate + H2O (R01082, EC 4.2.1.2). Catalysed by fumarate hydratase, class II: G7062_01065.
* (S)-Lactate <=> Pyruvate. (S)-Lactate + NAD+ <=> Pyruvate + NADH + H+ (R00703, EC 1.1.1.27). Catalysed by L-lactate dehydrogenase: G7062_02695.
* Acetaldehyde <=> Acetyl-CoA. Acetaldehyde + CoA + NAD+ <=> Acetyl-CoA + NADH + H+ (R00228, EC 1.2.1.10). Catalysed by acetaldehyde dehydrogenase / alcohol dehydrogenase: adhE (G7062_04565).
* Acetaldehyde <=> Acetate. Acetaldehyde + NAD+ + H2O <=> Acetate + NADH + H+ (R00710, EC 1.2.1.3). Catalysed by aldehyde dehydrogenase (NAD+): G7062_01500.
* Ethanol <=> Acetaldehyde. Ethanol + NAD+ <=> Acetaldehyde + NADH + H+ (R00754, EC 1.1.1.1). Catalysed by acetaldehyde dehydrogenase / alcohol dehydrogenase: adhE.
* (R)-S-Lactoylglutathione => (R)-Lactate. (R)-S-Lactoylglutathione + H2O <=> Glutathione + (R)-Lactate (R01736, EC 3.1.2.6). Catalysed by hydroxyacylglutathione hydrolase: G7062_07595.
* (R)-S-Lactoylglutathione <=> Methylglyoxal. (R)-S-Lactoylglutathione <=> Glutathione + Methylglyoxal (R02530, EC 4.4.1.5). Catalysed by lactoylglutathione lyase: G7062_05400, G7062_10870.

This pathway is Pyruvate metabolism - Erysipelothrix sp. HDW6C.
KEGG pathway erd00620
Class: Metabolism > Carbohydrate metabolism

Modules complete in this genome
* Phosphate acetyltransferase-acetate kinase pathway, acetyl-CoA => acetate (M00579)
* Pyruvate oxidation, pyruvate => acetyl-CoA (M00307)
